# Coenzyme metabolism > tetrahydrofolate metabolism > tetrahydrofolate deformylase (PURU)

Organism: Amborella trichopoda
Source: MapMan bin assignment (PLAZA 5.0)

Genes assigned to this bin (1):
- ATR0317G052

Identifier: 7.5.9
Parent bin: Coenzyme metabolism > tetrahydrofolate metabolism
